L-methionine biosynthesis via de novo pathway in Octadecabacter ascidiaceicola

Class: Amino-acid biosynthesis. Proteins placed by automatic annotation (unreviewed entries).

Sub-pathway: L-homoserine from L-aspartate
Step 1 of 3: aspartate kinase (EC 2.7.2.4). Genes: lysC (OCA8868_01261, A0A238K2H1)
  L-aspartate + ATP = 4-phospho-L-aspartate + ADP [RHEA:23776]
Step 2 of 3: aspartate-semialdehyde dehydrogenase (EC 1.2.1.11). Genes: asd2 (OCA8868_02252, A0A238KB46)
  L-aspartate 4-semialdehyde + phosphate + NADP(+) = 4-phospho-L-aspartate + NADPH + H(+) [RHEA:24284]

Sub-pathway: O-acetyl-L-homoserine from L-homoserine
Step 1 of 1: homoserine O-acetyltransferase (EC 2.3.1.31). Genes: metA (OCA8868_00294, A0A238JM95)
  L-homoserine + acetyl-CoA = O-acetyl-L-homoserine + CoA [RHEA:13701]

Not placed at a step:
Other members. Genes: hom (OCA8868_00915, A0A238JSU6)
